Lipid metabolism > phytosterol biosynthesis > plant sterol pathway > sterol delta8-delta7 isomerase
Magnolia biondii, MapMan bin assignment (PLAZA 5.0)

Identifier: 5.5.1.4
Parent bin: Lipid metabolism > phytosterol biosynthesis > plant sterol pathway

Genes assigned to this bin (1):
- MBI07_g42009_MAGBIO
